MapMan bin: Amino acid metabolism > biosynthesis > serine family > cysteine > serine O-acetyltransferase (SAT)
Species: Oryza sativa ssp. japonica
Database: MapMan bin assignment (PLAZA 5.0)
Identifier: 4.1.4.2.1
Parent bin: Amino acid metabolism > biosynthesis > serine family > cysteine

Genes assigned to this bin (4):
- LOC4331861 (probable serine acetyltransferase 3)
- LOC4331528 (probable serine acetyltransferase 2)
- LOC4339425 (probable serine acetyltransferase 5)
- LOC4331941 (probable serine acetyltransferase 4)
